A KEGG organism pathway
Organism: Allobosea vestrisii (Prokaryotes > Bacteria > Alphaproteobacteria > Allobosea)
The steps and any description are KEGG's general ones. This genome's genes are matched to them by orthology.

Reaction sequence 1:
1. D-Fructose 6-phosphate => D-Glucosamine 6-phosphate. L-Glutamine + D-Fructose 6-phosphate <=> L-Glutamate + D-Glucosamine 6-phosphate (R00768, EC 2.6.1.16). Catalysed by glutamine---fructose-6-phosphate transaminase (isomerizing): glmS (QO058_01710), QO058_13860.
2. D-Glucosamine 6-phosphate <=> alpha-D-Glucosamine 1-phosphate. alpha-D-Glucosamine 1-phosphate <=> D-Glucosamine 6-phosphate (R02060, EC 5.4.2.10). Catalysed by phosphoglucosamine mutase: glmM (QO058_07240).
3. alpha-D-Glucosamine 1-phosphate => N-Acetyl-alpha-D-glucosamine 1-phosphate. Acetyl-CoA + alpha-D-Glucosamine 1-phosphate <=> CoA + N-Acetyl-alpha-D-glucosamine 1-phosphate (R05332, EC 2.3.1.157). Catalysed by bifunctional UDP-N-acetylglucosamine pyrophosphorylase / glucosamine-1-phosphate N-acetyltransferase: glmU (QO058_01715).
4. N-Acetyl-alpha-D-glucosamine 1-phosphate => UDP-N-acetyl-alpha-D-glucosamine. UTP + N-Acetyl-alpha-D-glucosamine 1-phosphate <=> Diphosphate + UDP-N-acetyl-alpha-D-glucosamine (R00416, EC 2.7.7.23). Catalysed by bifunctional UDP-N-acetylglucosamine pyrophosphorylase / glucosamine-1-phosphate N-acetyltransferase: glmU.
5. UDP-N-acetyl-alpha-D-glucosamine => UDP-N-acetyl-3-(1-carboxyvinyl)-D-glucosamine. Phosphoenolpyruvate + UDP-N-acetyl-alpha-D-glucosamine <=> UDP-N-acetyl-3-(1-carboxyvinyl)-D-glucosamine + Orthophosphate (R00660, EC 2.5.1.7). Catalysed by UDP-N-acetylglucosamine 1-carboxyvinyltransferase: murA (QO058_21730).
6. UDP-N-acetyl-3-(1-carboxyvinyl)-D-glucosamine => UDP-N-acetylmuramate. UDP-N-acetylmuramate + NAD+ <=> UDP-N-acetyl-3-(1-carboxyvinyl)-D-glucosamine + NADH + H+ (R03191, EC 1.3.1.98). Catalysed by UDP-N-acetylmuramate dehydrogenase: murB (QO058_05870). Alternatively: UDP-N-acetylmuramate + NADP+ <=> UDP-N-acetyl-3-(1-carboxyvinyl)-D-glucosamine + NADPH + H+ (R03192, EC 1.3.1.98). Catalysed by UDP-N-acetylmuramate dehydrogenase: murB.

Reaction sequence 2:
1. UDP-glucose => UDP-glucuronate. UDP-glucose + H2O + 2 NAD+ <=> UDP-glucuronate + 2 NADH + 2 H+ (R00286, EC 1.1.1.22). Catalysed by UDPglucose 6-dehydrogenase: QO058_24695.
2. UDP-glucuronate <=> UDP-D-galacturonate (R01385, EC 5.1.3.6). Catalysed by UDP-glucuronate 4-epimerase: QO058_06195.

Reaction sequence 3 (genes listed for only part of it):
1. 1,6-Anhydro-N-acetyl-beta-muramate => N-Acetylmuramic acid 6-phosphate. ATP + 1,6-Anhydro-N-acetyl-beta-muramate + H2O <=> ADP + N-Acetylmuramic acid 6-phosphate (R12755, EC 2.7.1.170). Catalysed by anhydro-N-acetylmuramic acid kinase: QO058_17895.
2. N-Acetylmuramic acid 6-phosphate => N-Acetylmuramate. Reaction R11785. No gene is listed for this step.
3. N-Acetylmuramate => N-Acetylmuramic acid alpha-1-phosphate. N-Acetylmuramate + ATP <=> N-Acetylmuramic acid alpha-1-phosphate + ADP (R11024, EC 2.7.1.221). Catalysed by N-acetylmuramate 1-kinase: tsaE (QO058_16465).
4. N-Acetylmuramic acid alpha-1-phosphate => UDP-N-acetylmuramate. N-Acetylmuramic acid alpha-1-phosphate + UTP <=> UDP-N-acetylmuramate + Diphosphate (R11025, EC 2.7.7.99). Catalysed by N-acetyl-alpha-D-muramate 1-phosphate uridylyltransferase: QO058_17240.

Reaction sequence 4 (genes listed for only part of it):
1. alpha-D-Glucose => alpha-D-Glucose 6-phosphate. ATP + alpha-D-Glucose <=> ADP + alpha-D-Glucose 6-phosphate (R01786, EC 2.7.1.2). Catalysed by glucokinase: QO058_07020; glucokinase: QO058_09665.
2. alpha-D-Glucose 6-phosphate <=> D-Glucose 1-phosphate. Reaction R00959. No gene is listed for this step.
3. D-Glucose 1-phosphate <=> UDP-glucose. UTP + D-Glucose 1-phosphate <=> Diphosphate + UDP-glucose (R00289, EC 2.7.7.9). Catalysed by UTP--glucose-1-phosphate uridylyltransferase: QO058_15160.

Reaction sequence 5 (genes listed for only part of it):
1. D-Fructose 6-phosphate <=> D-Mannose 6-phosphate. D-Mannose 6-phosphate <=> D-Fructose 6-phosphate (R00772, EC 5.3.1.8). Catalysed by mannose-6-phosphate isomerase: QO058_10050; mannose-1-phosphate guanylyltransferase / mannose-6-phosphate isomerase: QO058_06205.
2. D-Mannose 6-phosphate <=> D-Mannose 1-phosphate. Reaction R01818. No gene is listed for this step.
3. D-Mannose 1-phosphate <=> GDP-mannose. GTP + D-Mannose 1-phosphate <=> Diphosphate + GDP-mannose (R00885, EC 2.7.7.13). Catalysed by mannose-1-phosphate guanylyltransferase / mannose-6-phosphate isomerase: QO058_06205.

Further reactions:
  UDP-glucuronate => UDP-D-xylose. UDP-glucuronate <=> UDP-D-xylose + CO2 (R01384, EC 4.1.1.35). Catalysed by UDP-glucuronate decarboxylase: QO058_28990.
  UDP-glucose <=> UDP-alpha-D-galactose (R00291, EC 5.1.3.2). Catalysed by UDP-glucose 4-epimerase: galE (QO058_15165).
  D-Glucosamine 6-phosphate => D-Fructose 6-phosphate. D-Glucosamine 6-phosphate + H2O <=> D-Fructose 6-phosphate + Ammonia (R00765, EC 3.5.99.6). Catalysed by glucosamine-6-phosphate deaminase: QO058_07425.
  N-Acetyl-D-glucosamine 6-phosphate => D-Glucosamine 6-phosphate. N-Acetyl-D-glucosamine 6-phosphate + H2O <=> D-Glucosamine 6-phosphate + Acetate (R02059, EC 3.5.1.25). Catalysed by N-acetylglucosamine-6-phosphate deacetylase: QO058_07420.
  N-Acetyl-D-glucosamine => N-Acetyl-alpha-D-glucosamine 1-phosphate. N-Acetyl-D-glucosamine + ATP <=> N-Acetyl-alpha-D-glucosamine 1-phosphate + ADP (R08968, EC 2.7.1.162, 2.7.1.-). Catalysed by N-acetylmuramate 1-kinase: tsaE.
  Chitobiose => N-Acetyl-D-glucosamine. Chitobiose + H2O <=> 2 N-Acetyl-D-glucosamine (R00022, EC 3.2.1.52). Catalysed by beta-N-acetylhexosaminidase: nagZ (QO058_02865).
  alpha-D-Glucose 6-phosphate <=> beta-D-Fructose 6-phosphate (R02740, EC 5.3.1.9). Catalysed by glucose-6-phosphate isomerase: pgi (QO058_12595).
  alpha-D-Glucose 6-phosphate <=> D-Fructose 6-phosphate (R13199, EC 5.3.1.9). Catalysed by glucose-6-phosphate isomerase: pgi.
  Arabinan => L-Arabinose. Arabinan + H2O <=> Arabinan + L-Arabinose (R01762, EC 3.2.1.55). Catalysed by alpha-L-arabinofuranosidase: QO058_20055.
  D-Mannose => D-Mannose 6-phosphate. Protein N(pi)-phospho-L-histidine + D-Mannose <=> Protein histidine + D-Mannose 6-phosphate (R02630, EC 2.7.1.191). Catalysed by mannose PTS system EIIA component: QO058_16445.
  GDP-mannose <=> GDP-L-galactose (R00889, EC 5.1.3.18). Catalysed by GDP-D-mannose 3', 5'-epimerase: QO058_29005.
  GDP-mannose <=> GDP-L-gulose (R07672, EC 5.1.3.18). Catalysed by GDP-D-mannose 3', 5'-epimerase: QO058_29005.
  D-Fructose => D-Fructose 6-phosphate. ATP + D-Fructose <=> ADP + D-Fructose 6-phosphate (R00760, EC 2.7.1.4). Catalysed by fructokinase: QO058_12600, QO058_17840, QO058_30805.

Other genes on the map:
  QO058_11150: nucleotide sugar dehydrogenase [K13015; EC 1.1.1.136]
  QO058_11155: Gfo/Idh/MocA family oxidoreductase [K13016; EC 1.1.1.335]
  QO058_11160: acyltransferase [K13018; EC 2.3.1.201]

The pathway described above: Amino sugar and nucleotide sugar metabolism - Allobosea vestrisii
KEGG pathway bves00520
Class: Metabolism > Glycan biosynthesis and metabolism

Modules complete in this genome:
  UDP-GlcNAc biosynthesis, prokaryotes, Fru-6P => UDP-GlcNAc (M00909)
  UDP-MurNAc biosynthesis, Fru-6P => UDP-MurNAc (M00995)
  UDP-GlcA/GalA biosynthesis, UDP-Glc => UDP-GlcA => UDP-GalA (M00999)
